# O-Antigen repeat unit biosynthesis - Methylococcus capsulatus
KEGG pathway mca00542
Organism: Methylococcus capsulatus (Prokaryotes > Bacteria > other Gammaproteobacteria > Methylococcus)
Projected from a reference pathway through KEGG orthologs, so not all of it need apply to this organism.
Class: Metabolism > Glycan biosynthesis and metabolism

[Genes]
MCA1133: putative undecaprenyl-phosphate alpha-N-acetylglucosaminyltransferase [K02851; EC 2.7.8.33, 2.7.8.35]
